One subsystem of Chlorella Ohadii GEM (fayazsoleymani/c_ohadii_GEM), a genome-scale metabolic model of Chlorella ohadii: 12 reactions and 22 genes.
The model file names no subsystems; reactions are grouped by the subsystem or pathway that their identifiers have in BiGG, VMH, KEGG or MetaCyc, so a group may be only a fragment of its pathway.

1. glutamate dehydrogenase (NAD-dependent);NAD-dependent glutamate dehydrogenase, EC 1.4.1.2
   H2O [chloroplast] + NAD+ [chloroplast] + L-glutamate [chloroplast] + 3.18201e-06 prot_KAI7842087.1 [0] → H+ [chloroplast] + NADH [chloroplast] + ammonium [chloroplast] + 2-oxoglutarate [chloroplast]
   Genes: KAI7842958.1

2. citrate synthase, EC 2.3.3.3, 2.3.3.16, 2.3.3.1
   oxaloacetate [mitochondrion] + H2O [mitochondrion] + acetyl-CoA [mitochondrion] → pmet_CITSYN-RXN [0]
   Genes: KAI7838690.1 or KAI7839387.1 or KAI7837259.1 or KAI7838692.1 or KAI7838041.1 or KAI7838691.1

3. succinate dehydrogenase (quinone), EC 1.3.5.1
   succinate + ETR-Quinones → fumarate + ETR-Quinols  (mitochondrion)
   Genes: KAI7835908.1

4. fumarase;fumarase B;fumarate hydratase;fumarase C;fumarase A, EC 4.2.1.2
   H2O + fumarate → (S)-malate  (mitochondrion)
   Genes: KAI7836418.1

5. malate dehydrogenase;malate dehydrogenase (NAD-linked);malate dehydrogenase (NAD), EC 1.1.1.37
   (S)-malate [mitochondrion] + NAD+ [mitochondrion] → pmet_MALATE-DEH-RXN [0]
   Genes: (KAI7836254.1 and KAI7845353.1) or KAI7836927.1 or KAI7845195.1

6. succinyl-CoA synthetase;succinyl-CoA ligase;succinate-CoA ligase;succinyl-CoA synthetase (ADP-forming);Succinyl-CoA ligase, EC 6.2.1.5
   ATP + CoA + succinate → ADP + phosphate + succinyl-CoA  (mitochondrion)
   Genes: KAI7836378.1 and KAI7836379.1 and KAI7839672.1

7. methylmalonyl-CoA mutase, EC 5.4.99.2
   succinyl-CoA → (R)-methylmalonyl-CoA  (mitochondrion)
   Genes: KAI7837599.1

8. methylmalonyl-CoA epimerase;DL-methylmalonyl-CoA racemase;methylmalonyl CoA epimerase, EC 5.1.99.1
   (R)-methylmalonyl-CoA [mitochondrion] + 1.4296e-05 prot_KAI7844455.1 [0] → (S)-methylmalonyl-CoA [mitochondrion]
   Genes: KAI7838542.1

9. propionyl CoA carboxylase;propionyl-CoA carboxylase_mitochondrion, EC 6.4.1.3
   ADP + (S)-methylmalonyl-CoA + H+ + phosphate → ATP + hydrogencarbonate + propanoyl-CoA  (mitochondrion)
   Genes: KAI7841351.1 and KAI7845174.1

10. NADP+-dependent isocitrate dehydrogenase;NADP-dependent isocitrate dehydrogenase, EC 1.1.1.42
   NADP+ [cytoplasm] + THREO-DS-ISO-CITRATE [cytoplasm] + 8.87381e-06 prot_KAI7841107.1 [0] → 2-oxoglutarate [cytoplasm] + CO2 [cytoplasm] + NADPH [cytoplasm]
   Genes: KAI7835418.1 Closed in the default model.

11. citrate dehydratase;aconitase;aconitate hydratase;citrate hydro-lyase;citrate hydro-lyase (cis-aconitate-forming);Cytoplasmic aconitate hydratase
   citrate [mitochondrion] + 7.13179e-05 prot_KAI7840714.1 [0] → H2O [mitochondrion] + cis-Aconitate [mitochondrion]
   Genes: KAI7840319.1 Closed in the default model.

12. D-threo-isocitrate hydro-lyase (cis-aconitate-forming);aconitate hydratase;aconitase
   H2O [mitochondrion] + cis-Aconitate [mitochondrion] + 6.92261e-05 prot_KAI7840564.1 [0] → D-threo-isocitrate [mitochondrion]
   Genes: KAI7840319.1 Closed in the default model.

Genes: KAI7838542.1, KAI7842958.1, KAI7838690.1, KAI7839387.1, KAI7837259.1, KAI7838692.1, KAI7838041.1, KAI7838691.1, KAI7835908.1, KAI7836254.1, KAI7845353.1, KAI7836927.1, KAI7845195.1, KAI7836378.1, KAI7836379.1, KAI7839672.1, KAI7837599.1, KAI7836418.1, KAI7841351.1, KAI7845174.1, KAI7835418.1, KAI7840319.1

Subsystem: methylaspartate cycle